Organism: Idiomarina xiamenensis 10-D-4. Proteins placed by automatic annotation (unreviewed entries).

Sub-pathway: L-isoleucine from 2-oxobutanoate
Step 4 of 4: branched-chain-amino-acid transaminase (EC 2.6.1.42). Genes: ilvE (A10D4_06456, K2KPG4)
  L-isoleucine + 2-oxoglutarate = (S)-3-methyl-2-oxopentanoate + L-glutamate [RHEA:24801]
  L-valine + 2-oxoglutarate = 3-methyl-2-oxobutanoate + L-glutamate [RHEA:24813]
  L-leucine + 2-oxoglutarate = 4-methyl-2-oxopentanoate + L-glutamate [RHEA:18321]

Pathway: L-isoleucine biosynthesis (amino-acid biosynthesis) in Idiomarina xiamenensis 10-D-4.
